Ribosome - Methanolobus mangrovi
KEGG pathway mmav03010
Organism: Methanolobus mangrovi (Prokaryotes > Archaea > Methanobacteriota > Methanolobus)
Genes are placed on KEGG's reference pathway by orthology. The organism may not use every step.
Class: Genetic Information Processing > Translation

Genes:
- rpsB (RE476_06045): 30S ribosomal protein S2 [K02967]
- RE476_07360: 30S ribosomal protein S3 [K02982]
- RE476_07230: 30S ribosomal protein S4 [K02986]
- RE476_07290: 30S ribosomal protein S5 [K02988]
- RE476_06765: 30S ribosomal protein S7 [K02992]
- RE476_07315: 30S ribosomal protein S8 [K02994]
- RE476_06030: 30S ribosomal protein S9 [K02996]
- rpsJ (RE476_06780): 30S ribosomal protein S10 [K02946]
- RE476_07225: 30S ribosomal protein S11 [K02948]
- RE476_06760: 30S ribosomal protein S12 [K02950]
- RE476_07235: 30S ribosomal protein S13 [K02952]
- RE476_07320: 30S ribosomal protein S14 [K02954]
- RE476_00915: 30S ribosomal protein S15 [K02956]
- RE476_07345: 30S ribosomal protein S17 [K02961]
- RE476_07370: 30S ribosomal protein S19 [K02965]
- RE476_00855: 30S ribosomal protein S3ae [K02984]
- RE476_07330: 30S ribosomal protein S4e [K02987]
- RE476_02380: 30S ribosomal protein S6e [K02991]
- RE476_01460: 30S ribosomal protein S8e [K02995]
- RE476_08495: 30S ribosomal protein S17e [K02962]
- RE476_04985: 30S ribosomal protein S19e [K02966]
- RE476_06550: 30S ribosomal protein S24e [K02974]
- RE476_07790: 30S ribosomal protein S27e [K02978]
- RE476_06555: 30S ribosomal protein S27ae [K02977]
- RE476_02360: 30S ribosomal protein S28e [K02979]
- RE476_09010: 50S ribosomal protein L1 [K02863]
- RE476_07375: 50S ribosomal protein L2 [K02886]
- rpl3p (RE476_07390): 50S ribosomal protein L3 [K02906]
- RE476_07325: 50S ribosomal protein L5 [K02931]
- RE476_07310: 50S ribosomal protein L6 [K02933]
- RE476_09015: 50S ribosomal protein L10 [K02864]
- RE476_09005: 50S ribosomal protein L11 [K02867]
- rpl12p (RE476_09020): 50S ribosomal protein P1 [K02869]
- RE476_06025: 50S ribosomal protein L13 [K02871]
- RE476_07340: 50S ribosomal protein L14 [K02874]
- RE476_07280: uL15 family ribosomal protein [K02876]
- RE476_07295: 50S ribosomal protein L18 [K02881]
- RE476_07365: 50S ribosomal protein L22 [K02890]
- RE476_07380: 50S ribosomal protein L23 [K02892]
- rplX (RE476_07335): 50S ribosomal protein L24 [K02895]
- rpmC (RE476_07355): 50S ribosomal protein L29 [K02904]
- RE476_07285: 50S ribosomal protein L30 [K02907]
- rpl4p (RE476_07385): 50S ribosomal protein L4 [K02930]
- rpl7ae (RE476_02355): 50S ribosomal protein L7Ae [K02936]
- RE476_12500: 50S ribosomal protein L16 [K02866]
- RE476_01090: 50S ribosomal protein L15e [K02877]
- RE476_06020: 50S ribosomal protein L18e [K02883]
- RE476_07300: 50S ribosomal protein L19e [K02885]
- RE476_01390: 50S ribosomal protein L21e [K02889]
- RE476_02365: 50S ribosomal protein L24e [K02896]
- RE476_06750: 50S ribosomal protein L30e [K02908]
- RE476_04965: 50S ribosomal protein L31e [K02910]
- RE476_07305: 50S ribosomal protein L32e [K02912]
- RE476_01420: 50S ribosomal protein L37e [K02922]
- RE476_01135: 50S ribosomal protein L37ae [K02921]
- RE476_04970: 50S ribosomal protein L39e [K02924]
- RE476_08155: 50S ribosomal protein L40e [K02927]
- RE476_07785: 50S ribosomal protein L44e [K02929]
- rpl18a (RE476_04955): 50S ribosomal protein L18Ae [K02944]
